LPS lipid A biosynthesis in Dickeya dadantii 3937

Class: Bacterial outer membrane biogenesis. Proteins placed by automatic annotation (unreviewed entries).

Member: UDP-N-acetylglucosamine diphosphorylase (EC 2.7.7.23); glucosamine-1-phosphate N-acetyltransferase (EC 2.3.1.157). Genes: glmU (Dda3937_00142, E0SDR8)
  N-acetyl-alpha-D-glucosamine 1-phosphate + UTP + H(+) = UDP-N-acetyl-alpha-D-glucosamine + diphosphate [RHEA:13509]
  alpha-D-glucosamine 1-phosphate + acetyl-CoA = N-acetyl-alpha-D-glucosamine 1-phosphate + CoA + H(+) [RHEA:13725]
